Organism: Aquilegia oxysepala
Source: MapMan bin assignment (PLAZA 5.0)

Genes assigned to this bin (2):
- Aqoxy6G01698
- Aqoxy7G00253

MapMan bin: Protein biosynthesis > aminoacyl-tRNA synthetase activities > proline-tRNA ligase
Identifier: 17.2.17
Parent bin: Protein biosynthesis > aminoacyl-tRNA synthetase activities
